Pentose phosphate pathway in Brenneria roseae subsp. americana

Class: Carbohydrate degradation. Proteins placed by automatic annotation (unreviewed entries).

Sub-pathway: D-ribose 5-phosphate from D-ribulose 5-phosphate (non-oxidative stage)
Step 1 of 1: ribose-5-phosphate isomerase (EC 5.3.1.6). Genes: rpiA (B4923_00485, A0A2U1U1U2)
  aldehydo-D-ribose 5-phosphate = D-ribulose 5-phosphate [RHEA:14657]

Sub-pathway: D-glyceraldehyde 3-phosphate and beta-D-fructose 6-phosphate from D-ribose 5-phosphate and D-xylulose 5-phosphate (non-oxidative stage)
Step 2 of 3: transaldolase (EC 2.2.1.2). Genes: tal (B4923_11635, A0A2U1TRD1), tal (B4923_06390, A0A2U1TVY9), tal (B4923_00570, A0A2U1U1Y7)
  D-sedoheptulose 7-phosphate + D-glyceraldehyde 3-phosphate = D-erythrose 4-phosphate + beta-D-fructose 6-phosphate [RHEA:17053]

Sub-pathway: D-ribulose 5-phosphate from D-glucose 6-phosphate (oxidative stage)
Step 1 of 3: glucose-6-phosphate dehydrogenase (NADP(+)) (EC 1.1.1.49); glucose-6-phosphate dehydrogenase [NAD(P)(+)] (EC 1.1.1.363). Genes: zwf (B4923_13700, A0A2U1TPP7)
  D-glucose 6-phosphate + NADP(+) = 6-phospho-D-glucono-1,5-lactone + NADPH + H(+) [RHEA:15841]
Step 2 of 3: 6-phosphogluconolactonase (EC 3.1.1.31). Genes: pgl (B4923_07020, A0A2U1TWH1)
  6-phospho-D-glucono-1,5-lactone + H2O = 6-phospho-D-gluconate + H(+) [RHEA:12556]
Step 3 of 3: phosphogluconate dehydrogenase (NADP(+)-dependent, decarboxylating) (EC 1.1.1.44). Genes: B4923_06810 (A0A2U1TWC4)
  6-phospho-D-gluconate + NADP(+) = D-ribulose 5-phosphate + CO2 + NADPH [RHEA:10116]
